# ABC transporters - Microlunatus sp. Gsoil 973
KEGG pathway micg02010
Organism: Microlunatus sp. Gsoil 973 (Prokaryotes > Bacteria > Actinomycetota > Microlunatus)
Genes are placed on KEGG's reference pathway by orthology. The organism may not use every step.
Class: Environmental Information Processing > Membrane transport

The ATP-binding cassette (ABC) transporters form one of the largest known protein families, and are widespread in bacteria, archaea, and eukaryotes. They couple ATP hydrolysis to active transport of a wide variety of substrates such as ions, sugars, lipids, sterols, peptides, proteins, and drugs. The structure of a prokaryotic ABC transporter usually consists of three components; typically two integral membrane proteins each having six transmembrane segments, two peripheral proteins that bind and hydrolyze ATP, and a periplasmic (or lipoprotein) substrate-binding protein. Many of the genes for the three components form operons as in fact observed in many bacterial and archaeal genomes. On the other hand, in a typical eukaryotic ABC transporter, the membrane spanning protein and the ATP-binding protein are fused, forming a multi-domain protein with the membrane-spanning domain (MSD) and the nucleotide-binding domain (NBD).

[Interactions and regulation (reference wiring, genes placed by orthology)]
* Sulfate/Thiosulfate is linked to the complex of cysA + GJV80_10595 [cysW] + cysT (relation type not given).
* Orthophosphate is linked to the complex of GJV80_14035 [pstB] + pstA + pstC + pstS (relation type not given).
* Teichoic acid is linked to GJV80_18985 [tagG] (relation type not given).
* Oleandomycin is linked to the complex of GJV80_03925 [oleC4] + GJV80_03930 [oleC5] (relation type not given).
* Molybdate is linked to the complex of GJV80_21870 [modC] + modB + modA (relation type not given).
* L-Glutamate is linked to the complex of GJV80_09730 [gluA] + GJV80_09745 [gluD] + GJV80_09740 [gluC] + GJV80_09735 [gluB] (relation type not given).
* Maltose/Maltodextrin is linked to ugpC (relation type not given).
* Betaine/Choline/L-Proline is linked to the complex of GJV80_18760 [opuA]/GJV80_19970 [opuA] + GJV80_18755 [opuBD] group (GJV80_18755 [opuBD], GJV80_18765 [opuBD], GJV80_19975 [opuBD], GJV80_19980 [opuBD]) + GJV80_18750 [opuC]/GJV80_19990 [opuC] (relation type not given).
* Galactose oligosaccharide/Cyclomaltodextrin/Maltodextrin is linked to ugpC (relation type not given).
* L-Valine/L-Leucine/L-Isoleucine is linked to the complex of GJV80_02945 [livF] + GJV80_02940 [livG] + GJV80_02935 [livM] + GJV80_02930 [livH] + GJV80_00630 [livK]/GJV80_02925 [livK] (relation type not given).
* Melibiose/Raffinose/Isomaltotriose is linked to the complex of ugpC + GJV80_07955 [msmG] + GJV80_07960 [msmF] + GJV80_07965 [msmE]/GJV80_16670 [msmE] (relation type not given).
* Mannitol/D-Sorbitol is linked to the complex of ugpC + GJV80_10495 [smoG] + GJV80_10490 [smoF] + GJV80_10485 [smoE] (relation type not given).
* Sucrose/Maltose/alpha,alpha-Trehalose is linked to ugpC (relation type not given).
* Aldotetraouronic acid is linked to the complex of GJV80_01710 [lplC]/GJV80_06740 [lplC]/GJV80_17965 [lplC] + GJV80_01075 [lplB]/GJV80_01705 [lplB]/GJV80_17970 [lplB] + GJV80_01715 [lplA] group (GJV80_01715 [lplA], GJV80_06735 [lplA], GJV80_11150 [lplA], GJV80_17535 [lplA], GJV80_17960 [lplA]) (relation type not given).
* Oligopeptide is linked to the complex of GJV80_12265 [oppF]/GJV80_21160 [oppF] + GJV80_12270 [oppD]/GJV80_21155 [oppD]/GJV80_21785 [oppD] + GJV80_09310 [oppC] group (GJV80_09310 [oppC], GJV80_12275 [oppC], GJV80_21150 [oppC], GJV80_21790 [oppC]) + GJV80_09305 [oppB] group (GJV80_09305 [oppB], GJV80_12280 [oppB], GJV80_21145 [oppB], GJV80_21795 [oppB]) + GJV80_09320 [oppA] group (GJV80_09320 [oppA], GJV80_12285 [oppA], GJV80_21140 [oppA], GJV80_21800 [oppA]) (relation type not given).
* N-Acetyl-D-glucosamine is linked to the complex of GJV80_16765 [ngcG] + GJV80_16760 [ngcF] + ngcE (relation type not given).
* Glutathione is linked to the complex of GJV80_09540 [gsiA]/GJV80_13300 [gsiA] + GJV80_09545 [gsiD] + GJV80_09550 [gsiC]/GJV80_13310 [gsiC] + GJV80_09555 [gsiB]/GJV80_13295 [gsiB] (relation type not given).
* Cellobiose is linked to the complex of ugpC + GJV80_14265 [cebG] + GJV80_14260 [cebF] + GJV80_14255 [cebE] (relation type not given).
* alpha-1,5-L-Arabinobiose/alpha-1,5-L-Arabinotriose/alpha-1,5-L-Arabinotetraose is linked to ugpC (relation type not given).
* Chitobiose is linked to ugpC (relation type not given).
* Xylobiose is linked to the complex of GJV80_00725 [bxlG] + GJV80_00720 [bxlF] + GJV80_00715 [bxlE] (relation type not given).
* Coelichelin/Fe-enterobactin is linked to the complex of GJV80_09605 [fagD] + GJV80_15415 [fepD] + GJV80_15405 [fepC] + GJV80_15410 [fepG] (relation type not given).
* D-Glucose/D-Mannose is linked to ugpC (relation type not given).
* Adenosine/Inosine/Uridine is linked to the complex of GJV80_22700 [bmpA] + GJV80_22715 [nupC] + GJV80_22705 [nupA] + GJV80_22710 [nupB] (relation type not given).
* Zinc cation is linked to the complex of GJV80_02055 [znuC] + GJV80_02050 [znuB] + GJV80_02060 [znuA] (relation type not given).
* Biotin is linked to the complex of GJV80_02315 [bioN] + GJV80_02320 [bioM] + GJV80_02310 [bioY] (relation type not given).
* D-Fructose is linked to the complex of GJV80_10170 [frcA] + GJV80_10165 [frcC] (relation type not given).
* Biotin is linked to the complex of GJV80_11245 [ecfT] + GJV80_02310 [bioY] (relation type not given).
* sn-Glycerol 3-phosphate is linked to the complex of GJV80_12480 [ugpE] + GJV80_12475 [ugpA] + GJV80_12485 [ugpB] (relation type not given).

[Genes]
* GJV80_10605: sulfate ABC transporter substrate-binding protein [K23163]
* cysT (GJV80_10600): sulfate ABC transporter permease subunit CysT [K02046]
* GJV80_10595: sulfate ABC transporter permease subunit [K02047]
* cysA (GJV80_10590): sulfate ABC transporter ATP-binding protein [K02045; EC 7.3.2.3]
* modA (GJV80_21860): molybdate ABC transporter substrate-binding protein [K02020]
* modB (GJV80_21865): molybdate ABC transporter permease subunit [K02018]
* GJV80_21870: ATP-binding cassette domain-containing protein [K02017; EC 7.3.2.5]
* GJV80_18750: glycine/betaine ABC transporter substrate-binding protein [K05845]
* GJV80_19990: glycine/betaine ABC transporter substrate-binding protein [K05845]
* GJV80_18755: ABC transporter permease subunit [K05846]
* GJV80_18765: ABC transporter permease subunit [K05846]
* GJV80_19975: ABC transporter permease subunit [K05846]
* GJV80_19980: ABC transporter permease subunit [K05846]
* GJV80_18760: ATP-binding cassette domain-containing protein [K05847; EC 7.6.2.9]
* GJV80_19970: ATP-binding cassette domain-containing protein [K05847; EC 7.6.2.9]
* ugpC (GJV80_13810): sn-glycerol-3-phosphate ABC transporter ATP-binding protein UgpC [K10112; EC 7.5.2.-]
* GJV80_07965: extracellular solute-binding protein [K10117]
* GJV80_16670: extracellular solute-binding protein [K10117]
* GJV80_07960: ABC transporter permease subunit [K10118]
* GJV80_07955: ABC transporter permease subunit [K10119]
* GJV80_10485: extracellular solute-binding protein [K10227]
* GJV80_10490: ABC transporter permease subunit [K10228]
* GJV80_10495: ABC transporter permease subunit [K10229]
* GJV80_01715: extracellular solute-binding protein [K17318]
* GJV80_06735: extracellular solute-binding protein [K17318]
* GJV80_11150: extracellular solute-binding protein [K17318]
* GJV80_17535: extracellular solute-binding protein [K17318]
* GJV80_17960: extracellular solute-binding protein [K17318]
* GJV80_01075: ABC transporter permease subunit [K17319]
* GJV80_01705: ABC transporter permease subunit [K17319]
* GJV80_17970: ABC transporter permease subunit [K17319]
* GJV80_01710: ABC transporter permease subunit [K17320]
* GJV80_06740: ABC transporter permease subunit [K17320]
* GJV80_17965: ABC transporter permease subunit [K17320]
* ngcE (GJV80_16755): carbohydrate ABC transporter, N-acetylglucosamine/diacetylchitobiose-binding protein [K10200]
* GJV80_16760: ABC transporter permease subunit [K10201]
* GJV80_16765: ABC transporter permease subunit [K10202]
* GJV80_14255: extracellular solute-binding protein [K10240]
* GJV80_14260: ABC transporter permease subunit [K10241]
* GJV80_14265: ABC transporter permease subunit [K10242]
* GJV80_00715: extracellular solute-binding protein [K17326]
* GJV80_00720: ABC transporter permease subunit [K17327]
* GJV80_00725: ABC transporter permease subunit [K17328]
* GJV80_22700: BMP family ABC transporter substrate-binding protein [K07335]
* GJV80_22710: ABC transporter permease [K23535]
* GJV80_22715: ABC transporter permease [K23536]
* GJV80_22705: ATP-binding cassette domain-containing protein [K23537]
* GJV80_10165: ABC transporter permease [K10553]
* GJV80_10170: ATP-binding cassette domain-containing protein [K10554]
* GJV80_12485: extracellular solute-binding protein [K05813]
* GJV80_12475: ABC transporter permease subunit [K05814]
* GJV80_12480: ABC transporter permease subunit [K05815]
* pstS (GJV80_14020): phosphate ABC transporter substrate-binding protein PstS [K02040]
* pstC (GJV80_14025): phosphate ABC transporter permease subunit PstC [K02037]
* pstA (GJV80_14030): phosphate ABC transporter permease PstA [K02038]
* GJV80_14035: phosphate ABC transporter ATP-binding protein [K02036; EC 7.3.2.1]
* GJV80_09735: transporter substrate-binding domain-containing protein [K10005]
* GJV80_09740: ABC transporter permease subunit [K10006]
* GJV80_09745: ABC transporter permease subunit [K10007]
* GJV80_09730: ATP-binding cassette domain-containing protein [K10008; EC 7.4.2.1]
* GJV80_00630: ABC transporter substrate-binding protein [K01999]
* GJV80_02925: ABC transporter substrate-binding protein [K01999]
* GJV80_02930: iron chelate uptake ABC transporter family permease subunit [K01997]
* GJV80_02935: branched-chain amino acid ABC transporter permease [K01998]
* GJV80_02940: ATP-binding cassette domain-containing protein [K01995]
* GJV80_02945: ATP-binding cassette domain-containing protein [K01996]
* GJV80_09320: hypothetical protein [K15580]
* GJV80_12285: ABC transporter substrate-binding protein [K15580]
* GJV80_21140: peptide ABC transporter substrate-binding protein [K15580]
* GJV80_21800: ABC transporter substrate-binding protein [K15580]
* GJV80_09305: ABC transporter permease subunit [K15581]
* GJV80_12280: ABC transporter permease subunit [K15581]
* GJV80_21145: ABC transporter permease subunit [K15581]
* GJV80_21795: ABC transporter permease subunit [K15581]
* GJV80_09310: ABC transporter permease subunit [K15582]
* GJV80_12275: ABC transporter permease subunit [K15582]
* GJV80_21150: ABC transporter permease subunit [K15582]
* GJV80_21790: ABC transporter permease subunit [K15582]
* GJV80_12270: ATP-binding cassette domain-containing protein [K15583]
* GJV80_21155: ATP-binding cassette domain-containing protein [K15583]
* GJV80_21785: ATP-binding cassette domain-containing protein [K15583]
* GJV80_12265: dipeptide ABC transporter ATP-binding protein [K10823]
* GJV80_21160: ATP-binding cassette domain-containing protein [K10823]
* GJV80_09555: ABC transporter family substrate-binding protein [K13889]
* GJV80_13295: ABC transporter family substrate-binding protein [K13889]
* GJV80_09550: ABC transporter permease subunit [K13890]
* GJV80_13310: ABC transporter permease subunit [K13890]
* GJV80_09545: ABC transporter permease subunit [K13891]
* GJV80_09540: ATP-binding cassette domain-containing protein [K13892]
* GJV80_13300: dipeptide ABC transporter ATP-binding protein [K13892]
* GJV80_09605: ABC transporter substrate-binding protein [K25286]
* GJV80_15415: iron chelate uptake ABC transporter family permease subunit [K23186]
* GJV80_15410: iron chelate uptake ABC transporter family permease subunit [K23187]
* GJV80_15405: ATP-binding cassette domain-containing protein [K23188; EC 7.2.2.17, 7.2.2.-]
* GJV80_02060: zinc ABC transporter substrate-binding protein [K09815]
* GJV80_02050: metal ABC transporter permease [K09816]
* GJV80_02055: ATP-binding cassette domain-containing protein [K09817; EC 7.2.2.20]
* GJV80_02310: BioY family transporter [K03523]
* GJV80_02315: energy-coupling factor transporter transmembrane protein EcfT [K16783]
* GJV80_02320: ATP-binding cassette domain-containing protein [K16784; EC 7.6.2.-]
* GJV80_11245: energy-coupling factor transporter transmembrane protein EcfT [K16785]
* GJV80_18985: ABC transporter permease [K09692]
* GJV80_03930: ABC transporter permease [K18233]
* GJV80_03925: ATP-binding cassette domain-containing protein [K18232]
* GJV80_11405: FtsX-like permease family protein [K09811]
* ftsE (GJV80_11410): cell division ATP-binding protein FtsE [K09812]
* GJV80_19330: ATP-binding cassette domain-containing protein [K18887]
* GJV80_19325: ATP-binding cassette domain-containing protein [K18888]
* cydC (GJV80_19230): thiol reductant ABC exporter subunit CydC [K16012]
* cydD (GJV80_19235): thiol reductant ABC exporter subunit CydD [K16013]
